UMP biosynthesis via de novo pathway in Neobacillus piezotolerans

Class: Pyrimidine metabolism. Proteins placed by automatic annotation (unreviewed entries).

Sub-pathway: (S)-dihydroorotate from bicarbonate
Step 1 of 3: carbamoyl-phosphate synthase (glutamine-hydrolyzing) (EC 6.3.5.5); glutaminase (EC 3.5.1.2). Genes: carA (DRW41_02805, A0A3D8GVL6)
  hydrogencarbonate + L-glutamine + 2 ATP + H2O = carbamoyl phosphate + L-glutamate + 2 ADP + phosphate + 2 H(+) [RHEA:18633]
  L-glutamine + H2O = L-glutamate + NH4(+) [RHEA:15889]
Step 1 of 3: carbamoyl-phosphate synthase (glutamine-hydrolyzing) (EC 6.3.5.5); carbamoyl-phosphate synthase (ammonia) (EC 6.3.4.16). Genes: carB (DRW41_02810, A0A3D8GWC9)
  hydrogencarbonate + L-glutamine + 2 ATP + H2O = carbamoyl phosphate + L-glutamate + 2 ADP + phosphate + 2 H(+) [RHEA:18633]
  hydrogencarbonate + NH4(+) + 2 ATP = carbamoyl phosphate + 2 ADP + phosphate + 2 H(+) [RHEA:18029]
Step 2 of 3: aspartate carbamoyltransferase (EC 2.1.3.2). Genes: pyrB (DRW41_02795, A0A3D8GY44)
  carbamoyl phosphate + L-aspartate = N-carbamoyl-L-aspartate + phosphate + H(+) [RHEA:20013]
Step 3 of 3: dihydroorotase (EC 3.5.2.3). Genes: pyrC (DRW41_02800, A0A3D8GVN6)
  (S)-dihydroorotate + H2O = N-carbamoyl-L-aspartate + H(+) [RHEA:24296]

Sub-pathway: orotate from (S)-dihydroorotate (NAD(+) route)
Step 1 of 1: dihydroorotate dehydrogenase (NAD(+)) (EC 1.3.1.14). Genes: pyrD (DRW41_02820, A0A3D8GWG0)
  (S)-dihydroorotate + NAD(+) = orotate + NADH + H(+) [RHEA:13513]
  (S)-dihydroorotate + A = orotate + AH2 [RHEA:18073]

Sub-pathway: UMP from orotate
Step 1 of 2: orotate phosphoribosyltransferase (EC 2.4.2.10). Genes: pyrE (DRW41_02830, A0A3D8GVL0)
  orotidine 5'-phosphate + diphosphate = orotate + 5-phospho-alpha-D-ribose 1-diphosphate [RHEA:10380]
Step 2 of 2: orotidine-5'-phosphate decarboxylase (EC 4.1.1.23). Genes: pyrF (DRW41_02825, A0A3D8GVW6)
  orotidine 5'-phosphate + H(+) = UMP + CO2 [RHEA:11596]

Not placed at a step:
Other members. Genes: pyrK (DRW41_02815, A0A3D8GVL2)
